BMID000000141998_fly (Mouse-GEM): Reactions with no subsystem (part 1 of 10)
Organism: Drosophila melanogaster
1254 reactions and 1776 genes.

reaction | equation | compartment | EC | gene rule | PMID
MNXR15262_i: 1 CoA + 1 ATP + 1 3-hydroxypropanoate = 1 3-hydroxypropanoyl-CoA(4-) + 1 ADP + 1 phosphate | CoA + ATP + 3-hydroxypropanoate <=> ADP + phosphate + 3-hydroxypropanoyl-CoA(4-) | intracellular | 3.1.2.4, 6.2.1.- | Dmel_CG5044_i or Dmel_CG5044_2_i | -
MNXR17869_i: 1 cholesterol = 1 cholesta-5,7-dien-3beta-ol | cholesterol => cholesta-5,7-dien-3beta-ol | intracellular | - | Dmel_CG40050_i | -
MNXR24036_i: 1 pre-vitamin D3 = 1 UV light + 1 cholesta-5,7-dien-3beta-ol | pre-vitamin D3 <=> cholesta-5,7-dien-3beta-ol + UV light | intracellular | - | - | -
MNXR48459_i: 1 H(+) + 1 3-methyl-2-oxobutanoate + 1 Enzyme N6-(lipoyl)lysine = 1 CO(2) + 1 [Dihydrolipoyllysine-residue (2-methylpropanoyl)transferase] S-(2-methylpropanoyl)dihydrolipoyllysine | H(+) + Enzyme N6-(lipoyl)lysine + 3-methyl-2-oxobutanoate <=> CO(2) + [Dihydrolipoyllysine-residue (2-methylpropanoyl)transferase] S-(2-methylpropanoyl)dihydrolipoyllysine | intracellular | 1.2.4.4 | Dmel_CG17691_i or Dmel_CG17691_2_i or Dmel_CG17691_3_i or Dmel_CG8199_i | -
MNXR48658_i: 1 H(+) + 1 (S)-3-methyl-2-oxovalerate + 1 Enzyme N6-(lipoyl)lysine = 1 CO(2) + 1 [Dihydrolipoyllysine-residue (2-methylpropanoyl)transferase] S-(2-methylbutanoyl)dihydrolipoyllysine | H(+) + Enzyme N6-(lipoyl)lysine + (S)-3-methyl-2-oxovalerate <=> CO(2) + [Dihydrolipoyllysine-residue (2-methylpropanoyl)transferase] S-(2-methylbutanoyl)dihydrolipoyllysine | intracellular | 1.2.4.4 | Dmel_CG17691_i or Dmel_CG17691_2_i or Dmel_CG17691_3_i or Dmel_CG8199_i | -
MNXR48460_i: 1 H(+) + 1 4-methyl-2-oxopentanoate + 1 Enzyme N6-(lipoyl)lysine = 1 CO(2) + 1 [Dihydrolipoyllysine-residue (2-methylpropanoyl)transferase] S-(3-methylbutanoyl)dihydrolipoyllysine | H(+) + Enzyme N6-(lipoyl)lysine + 4-methyl-2-oxopentanoate <=> CO(2) + [Dihydrolipoyllysine-residue (2-methylpropanoyl)transferase] S-(3-methylbutanoyl)dihydrolipoyllysine | intracellular | 1.2.4.4 | Dmel_CG17691_i or Dmel_CG17691_2_i or Dmel_CG17691_3_i or Dmel_CG8199_i | -
MNXR48458_i: 2 H(+) + 1 2-oxoglutarate + 1 Enzyme N6-(lipoyl)lysine = 1 CO(2) + 1 [Dihydrolipoyllysine-residue succinyltransferase] S-succinyldihydrolipoyllysine | 2 H(+) + Enzyme N6-(lipoyl)lysine + 2-oxoglutarate <=> CO(2) + [Dihydrolipoyllysine-residue succinyltransferase] S-succinyldihydrolipoyllysine | intracellular | 1.2.4.2 | Dmel_CG11661_i or Dmel_CG11661_2_i or Dmel_CG11661_3_i or Dmel_CG33791_i or Dmel_CG33791_2_i or Dmel_CG33791_3_i or Dmel_CG5214_i or Dmel_CG7430_i | -
MNXR63378_i: 1 NADH(2-) + 1 CO(2) + 1 2-oxobutanoate = 1 Œ≤-methyl-D-malate + 1 NAD(+) | NADH(2-) + CO(2) + 2-oxobutanoate <=> NAD(+) + Œ≤-methyl-D-malate | intracellular | - | - | -
MNXR15207_i: 1 H2O + 1 prop-2-ynal + 1 NAD(+) = 2 H(+) + 1 NADH(2-) + 1 propynoate | H2O + NAD(+) + prop-2-ynal => 2 H(+) + NADH(2-) + propynoate | intracellular | 1.2.1.3 | Dmel_CG31075_i or Dmel_CG3752_i or Dmel_CG9629_i | -
MNXR6913_i: 1 H(+) + 1 NADH(2-) + 1 D-ribulose = 1 D-ribitol + 1 NAD(+) | H(+) + NADH(2-) + D-ribulose <=> NAD(+) + D-ribitol | intracellular | 1.1.1.56 | - | -
SUCCGLU-SEMIALDEHYDE-SUCCGLU-RXN | H2O + NAD(+) + N-succinyl-L-glutamic 5-semialdehyde(2-) <=> NADH(2-) + N-(3-carboxylatopropanoyl)-L-glutamate(3-) | intracellular | - | MetaCyc_FBGN0053092_MONOMER_i or MetaCyc_FBGN0036403_MONOMER_i or MetaCyc_FBGN0037138_MONOMER_i | -
MNXR11142_i: 1 H(+) + 1 NADH(2-) + 1 D-proline zwitterion = 1 5-aminopentanoate + 1 NAD(+) | H(+) + NADH(2-) + D-proline zwitterion <=> NAD(+) + 5-aminopentanoate | intracellular | 1.21.4.-, 1.21.4.1 | - | -
NADPPHOSPHAT-RXN | H2O + NADP(+) <=> NAD(+) + phosphate | intracellular | - | - | -
MNXR6917_i: 1 H(+) + 1 NADH(2-) + 1 octanal = 1 octan-1-ol + 1 NAD(+) | H(+) + NADH(2-) + octanal <=> NAD(+) + octan-1-ol | intracellular | 1.1.1.1, 1.1.1.73 | MetaCyc_FBGN0011768_MONOMER_i | -
MNXR62089_i: 1 octan-1-ol + 1 an oxidized electron acceptor = 1 AH2 + 1 octanal | an oxidized electron acceptor + octan-1-ol <=> AH2 + octanal | intracellular | 1.1.99.- | - | -
MNXR56677_i: 1 AH2 + 1 fumarate(2-) = 1 succinate(2-) + 1 an oxidized electron acceptor | fumarate(2-) + AH2 <=> succinate(2-) + an oxidized electron acceptor | intracellular | 1.3.99.1 | Dmel_CG10219_i or Dmel_CG17246_i or Dmel_CG3283_i or Dmel_CG5718_i or Dmel_CG6629_i or Dmel_CG6666_i or Dmel_CG7349_i or MetaCyc_FBGN0003347_MONOMER_i or MetaCyc_FBGN0030975_MONOMER_i or MetaCyc_FBGN0037860_MONOMER_i or MetaCyc_FBGN0037873_MONOMER_i or MetaCyc_FBGN0039112_MONOMER_i | -
MNXR63360_i: 1 GA40 + 1 H2O + 1 an oxidized electron acceptor = 1 gibberellin A9 + 1 AH2 + 1 dioxygen | H2O + an oxidized electron acceptor + GA40 <=> AH2 + dioxygen + gibberellin A9 | intracellular | 1.14.11.- | - | -
MNXR63356_i: 1 GA120 + 2 H2O + 1 an oxidized electron acceptor = 1 gibberellin A9 + 1 AH2 + 1 dioxygen | 2 H2O + an oxidized electron acceptor + GA120 <=> AH2 + dioxygen + gibberellin A9 | intracellular | 1.3.3.- | - | -
MNXR63355_i: 4 H(+) + 1 CO(2) + 1 gibberellin A9 + 1 NADP(+) = 1 dioxygen + 1 gibberellin A12 + 1 NADPH | 4 H(+) + NADP(+) + CO(2) + gibberellin A9 <=> NADPH + dioxygen + gibberellin A12 | intracellular | 1.14.-.- | MetaCyc_FBGN0053099_MONOMER_i | -
MNXR64001_i: 1 CO(2) + 1 succinate(2-) + 1 GA15 (open lactone form) = 1 2-oxoglutarate + 1 dioxygen + 1 gibberellin A12 | CO(2) + succinate(2-) + GA15 (open lactone form) <=> 2-oxoglutarate + dioxygen + gibberellin A12 | intracellular | 1.14.11.- | MetaCyc_FBGN0053099_MONOMER_i | -
MNXR63301_i: 1 CO(2) + 1 succinate(2-) + 1 GA14 = 1 2-oxoglutarate + 1 dioxygen + 1 gibberellin A12 | CO(2) + succinate(2-) + GA14 <=> 2-oxoglutarate + dioxygen + gibberellin A12 | intracellular | 1.14.11.- | - | -
MNXR63998_i: 1 H2O + 1 GA53 = 2 H(+) + 1 dioxygen + 1 gibberellin A12 | H2O + GA53 <=> 2 H(+) + dioxygen + gibberellin A12 | intracellular | - | - | -
MNXR24393_i: 1 H2O + 1 gibberellin A12 + 1 NADP(+) = 1 gibberellin A12 aldehyde(1-) + 1 dioxygen + 1 NADPH | H2O + NADP(+) + gibberellin A12 <=> NADPH + dioxygen + gibberellin A12 aldehyde(1-) | intracellular | - | - | -
MNXR63302_i: 1 H2O + 1 NADP(+) + 1 GA14-aldehyde = 1 H(+) + 1 gibberellin A12 aldehyde(1-) + 1 dioxygen + 1 NADPH | H2O + NADP(+) + GA14-aldehyde <=> H(+) + NADPH + dioxygen + gibberellin A12 aldehyde(1-) | intracellular | 1.14.11.- | - | -
MNXR7225_i: 1 H2O + 1 aldehyde + 1 dioxygen = 1 H(+) + 1 hydrogen peroxide + 1 fatty acid anion | H2O + dioxygen + aldehyde <=> H(+) + fatty acid anion + hydrogen peroxide | intracellular | 1.2.3.1 | MetaCyc_FBGN0000065_MONOMER_i | -
MNXR6326_i: 1 H2O + 1 acylcholine = 1 H(+) + 1 fatty acid anion + 1 choline | H2O + acylcholine <=> H(+) + fatty acid anion + choline | intracellular | 3.1.1.8 | MetaCyc_FBGN0000024_MONOMER_i or MetaCyc_FBGN0015569_MONOMER_i or MetaCyc_FBGN0015570_MONOMER_i or MetaCyc_FBGN0015577_MONOMER_i | -
MNXR22617_i: 1 H2O + 2 NADP(+) + 1 omega-hydroxy fatty acid = 1 dioxygen + 2 NADPH + 1 fatty acid anion | H2O + 2 NADP(+) + omega-hydroxy fatty acid <=> 2 NADPH + dioxygen + fatty acid anion | intracellular | - | - | -
MNXR59173_i: 1 H(+) + 1 fatty acid anion + 1 a primary alcohol = 1 carboxylic ester + 1 H2O | H(+) + a primary alcohol + fatty acid anion <=> H2O + carboxylic ester | intracellular | 3.1.1.1 | MetaCyc_FBGN0015569_MONOMER_i or MetaCyc_FBGN0015570_MONOMER_i or MetaCyc_FBGN0015577_MONOMER_i or MetaCyc_FBGN0029690_MONOMER_i or MetaCyc_FBGN0034972_MONOMER_i or MetaCyc_FBGN0034736_MONOMER_i or MetaCyc_FBGN0034076_MONOMER_i or MetaCyc_FBGN0033943_MONOMER_i or MetaCyc_FBGN0000326_MONOMER_i or MetaCyc_FBGN0037090_MONOMER_i or MetaCyc_FBGN0000594_MONOMER_i or MetaCyc_FBGN0000592_MONOMER_i or MetaCyc_FBGN0083975_MONOMER_i or MetaCyc_FBGN0083963_MONOMER_i or MetaCyc_FBGN0051146_MONOMER_i or MetaCyc_FBGN0039084_MONOMER_i or MetaCyc_FBGN0027584_MONOMER_i or MetaCyc_FBGN0015576_MONOMER_i or MetaCyc_FBGN0015575_MONOMER_i or MetaCyc_FBGN0015574_MONOMER_i or MetaCyc_FBGN0015573_MONOMER_i or MetaCyc_FBGN0015572_MONOMER_i or MetaCyc_FBGN0015571_MONOMER_i or MetaCyc_FBGN0015568_MONOMER_i or MetaCyc_FBGN0032132_MONOMER_i or MetaCyc_FBGN0032131_MONOMER_i or MetaCyc_FBGN0032058_MONOMER_i or MetaCyc_FBGN0032057_MONOMER_i or MetaCyc_FBGN0031866_MONOMER_i or MetaCyc_FBGN0001987_MONOMER_i or MetaCyc_FBGN0005037_MONOMER_i or MetaCyc_FBGN0020932_MONOMER_i or MetaCyc_FBGN0010035_MONOMER_i or MetaCyc_FBGN0020441_MONOMER_i or MetaCyc_FBGN0005038_MONOMER_i or MetaCyc_FBGN0020931_MONOMER_i or MetaCyc_FBGN0022405_MONOMER_i or MetaCyc_FBGN0015727_MONOMER_i or MetaCyc_FBGN0000593_MONOMER_i | -
MNXR7114_i: 1 H2O + 1 aldehyde + 1 NADP(+) = 2 H(+) + 1 NADPH + 1 fatty acid anion | H2O + NADP(+) + aldehyde <=> 2 H(+) + NADPH + fatty acid anion | intracellular | 1.2.1.4, 1.2.1.5 | MetaCyc_FBGN0010548_MONOMER_i | -
MNXR35946_i: 1 H2O + 1 monocarboxylic acid amide = 1 H(+) + 1 NH4(+) + 1 fatty acid anion | H2O + monocarboxylic acid amide <=> H(+) + fatty acid anion + NH4(+) | intracellular | 3.5.1.4 | MetaCyc_FBGN0037906_MONOMER_i | -
MNXR10704_i: 1 H2O + 1 acyl-CoA = 1 H(+) + 1 CoA + 1 fatty acid anion | H2O + acyl-CoA <=> H(+) + CoA + fatty acid anion | intracellular | 3.1.2.18, 3.1.2.19, 3.1.2.20 | MetaCyc_FBGN0039855_MONOMER_i or MetaCyc_FBGN0031844_MONOMER_i | -
MNXR6741_i: 1 H(+) + 1 fatty acid anion + 1 phosphate = 1 acyl monophosphate + 1 H2O | H(+) + phosphate + fatty acid anion <=> H2O + acyl monophosphate | intracellular | 3.6.1.7 | MetaCyc_FBGN0030078_MONOMER_i or MetaCyc_FBGN0038363_MONOMER_i or MetaCyc_FBGN0040524_MONOMER_i or MetaCyc_FBGN0033893_MONOMER_i or MetaCyc_FBGN0025115_MONOMER_i or MetaCyc_FBGN0031700_MONOMER_i | -
MNXR37894_i: 1 1-acyl-sn-glycerol 3-phosphate + 1 phosphate = 1 acyl monophosphate + 1 sn-glycerol 3-phosphate(2-) | phosphate + 1-acyl-sn-glycerol 3-phosphate <=> sn-glycerol 3-phosphate(2-) + acyl monophosphate | intracellular | 2.3.1.- | MetaCyc_FBGN0027579_MONOMER_i or MetaCyc_FBGN0040212_MONOMER_i | -
MNXR63780_i: 1 phosphate + 1 acyl-[acyl-carrier protein] = 1 acyl monophosphate + 1 holo-[acyl-carrier protein] | phosphate + acyl-[acyl-carrier protein] <=> holo-[acyl-carrier protein] + acyl monophosphate | intracellular | - | - | -
MNXR35788_i: 1 NH4(+) + 1 pyruvate + 1 holo-[acyl-carrier protein] = 1 S-alkyl-L-cysteine + 1 H2O | pyruvate + holo-[acyl-carrier protein] + NH4(+) => H2O + S-alkyl-L-cysteine | intracellular | 4.4.1.13, 4.4.1.6 | - | -
MNXR36124_i: 1 S-alkyl-L-cysteine + 1 glycine = 1 a [Cys-Gly]-S-conjugate + 1 H2O | glycine + S-alkyl-L-cysteine => H2O + a [Cys-Gly]-S-conjugate | intracellular | 3.4.11.2 | MetaCyc_FBGN0015715_MONOMER_i or MetaCyc_FBGN0030222_MONOMER_i or MetaCyc_FBGN0030223_MONOMER_i or MetaCyc_FBGN0015541_MONOMER_i or MetaCyc_FBGN0038135_MONOMER_i or MetaCyc_FBGN0038136_MONOMER_i or MetaCyc_FBGN0038897_MONOMER_i or MetaCyc_FBGN0039064_MONOMER_i or MetaCyc_FBGN0039640_MONOMER_i or MetaCyc_FBGN0039656_MONOMER_i or MetaCyc_FBGN0040282_MONOMER_i or MetaCyc_FBGN0051198_MONOMER_i or MetaCyc_FBGN0051233_MONOMER_i or MetaCyc_FBGN0051343_MONOMER_i or MetaCyc_FBGN0051427_MONOMER_i or MetaCyc_FBGN0051445_MONOMER_i or MetaCyc_FBGN0052473_MONOMER_i or MetaCyc_FBGN0259237_MONOMER_i or MetaCyc_FBGN0035226_MONOMER_i or MetaCyc_FBGN0036186_MONOMER_i or MetaCyc_FBGN0058470_MONOMER_i or MetaCyc_FBGN0046253_MONOMER_i or MetaCyc_FBGN0028935_MONOMER_i or MetaCyc_FBGN0032721_MONOMER_i | -
MNXR36854_i: 1 H2O + 1 an oleoyl-[acp] = 1 oleate + 1 holo-[acyl-carrier protein] | H2O + an oleoyl-[acp] <=> holo-[acyl-carrier protein] + oleate | intracellular | 3.1.2.14 | - | -
MNXR62017_i: 1 H(+) + 1 holo-[acyl-carrier protein] + 1 malonyl-CoA = 1 CoA + 1 a malonyl-[acp] | H(+) + holo-[acyl-carrier protein] + malonyl-CoA <=> CoA + a malonyl-[acp] | intracellular | 2.3.1.39 | MetaCyc_FBGN0036691_MONOMER_i or MetaCyc_FBGN0042627_MONOMER_i | -
MNXR61508_i: 1 CO(2) + 1 a 3-oxoacyl-[acp] + 1 holo-[acyl-carrier protein] = 1 a malonyl-[acp] + 1 acyl-[acyl-carrier protein] | CO(2) + holo-[acyl-carrier protein] + a 3-oxoacyl-[acp] <=> a malonyl-[acp] + acyl-[acyl-carrier protein] | intracellular | 2.3.1.41 | MetaCyc_FBGN0037356_MONOMER_i or MetaCyc_FBGN0042627_MONOMER_i | -
_3-OXOACYL-ACP-COA-SYNTHIII-RXN: 3-OXOACYL-ACP-COA-SYNTHIII-RXN | acetyl-CoA(4-) + a malonyl-[acp] <=> CO(2) + CoA + an acetoacetyl-[acp] | intracellular | - | - | -
MNXR47463_i: 1 CO(2) + 1 an acetoacetyl-[acp] + 1 holo-[acyl-carrier protein] = 1 acetyl-[acyl-carrier protein] + 1 a malonyl-[acp] | CO(2) + holo-[acyl-carrier protein] + an acetoacetyl-[acp] => acetyl-[acyl-carrier protein] + a malonyl-[acp] | intracellular | 2.3.1.41 | MetaCyc_FBGN0037356_MONOMER_i or MetaCyc_FBGN0042627_MONOMER_i | -
MNXR37882_i: 1 CO(2) + 1 a 3-oxo-decanoyl-[acp] + 1 holo-[acyl-carrier protein] = 1 an octanoyl-[acp] + 1 a malonyl-[acp] | CO(2) + holo-[acyl-carrier protein] + a 3-oxo-decanoyl-[acp] <=> a malonyl-[acp] + an octanoyl-[acp] | intracellular | 2.3.1.41 | MetaCyc_FBGN0037356_MONOMER_i or MetaCyc_FBGN0042627_MONOMER_i | -
MNXR23950_i: 1 H(+) + 1 NADH(2-) + 1 a trans oct-2-enoyl-[acp] = 1 an octanoyl-[acp] + 1 NAD(+) | H(+) + NADH(2-) + a trans oct-2-enoyl-[acp] <=> NAD(+) + an octanoyl-[acp] | intracellular | 1.3.1.9 | - | -
MNXR37668_i: 1 ATP + 1 octanoate + 1 holo-[acyl-carrier protein] = 1 diphosphate(3-) + 1 AMP + 1 an octanoyl-[acp] | ATP + holo-[acyl-carrier protein] + octanoate <=> diphosphate(3-) + AMP + an octanoyl-[acp] | intracellular | 6.2.1.20 | - | -
MNXR23869_i: 1 H(+) + 1 NADPH + 1 a trans oct-2-enoyl-[acp] = 1 NADP(+) + 1 an octanoyl-[acp] | H(+) + NADPH + a trans oct-2-enoyl-[acp] <=> NADP(+) + an octanoyl-[acp] | intracellular | 1.3.1.39 | - | -
MNXR63989_i: 1 an octanoyl-[acp] + 1 lipoylprotein = 1 a [lipoyl-carrier protein] N6-octanoyl-L-lysine + 1 holo-[acyl-carrier protein] | lipoylprotein + an octanoyl-[acp] <=> holo-[acyl-carrier protein] + a [lipoyl-carrier protein] N6-octanoyl-L-lysine | intracellular | 2.3.1.181 | - | -
MNXR37884_i: 1 CO(2) + 1 a 3-oxo-myristoyl-[acp] + 1 holo-[acyl-carrier protein] = 1 a dodecanoyl-[acp] + 1 a malonyl-[acp] | CO(2) + holo-[acyl-carrier protein] + a 3-oxo-myristoyl-[acp] <=> a dodecanoyl-[acp] + a malonyl-[acp] | intracellular | 2.3.1.41 | MetaCyc_FBGN0037356_MONOMER_i or MetaCyc_FBGN0042627_MONOMER_i | -
MNXR37880_i: 1 CO(2) + 1 a 3-oxo-hexanoyl-[acp] + 1 holo-[acyl-carrier protein] = 1 a butyryl-[acp] + 1 a malonyl-[acp] | CO(2) + holo-[acyl-carrier protein] + a 3-oxo-hexanoyl-[acp] <=> a malonyl-[acp] + a butyryl-[acp] | intracellular | 2.3.1.41 | MetaCyc_FBGN0037356_MONOMER_i or MetaCyc_FBGN0042627_MONOMER_i | -
MNXR63792_i: 1 H(+) + 1 a butyryl-[acp] + 1 malonyl-CoA = 1 CoA + 1 CO(2) + 1 a 3-oxo-hexanoyl-[acp] | H(+) + malonyl-CoA + a butyryl-[acp] <=> CO(2) + CoA + a 3-oxo-hexanoyl-[acp] | intracellular | 2.3.1.41 | MetaCyc_FBGN0037356_MONOMER_i or MetaCyc_FBGN0042627_MONOMER_i | -
MNXR23864_i: 1 H(+) + 1 NADPH + 1 a 3-oxo-hexanoyl-[acp] = 1 an (R)-3-hydroxyhexanoyl-[acp] + 1 NADP(+) | H(+) + NADPH + a 3-oxo-hexanoyl-[acp] <=> NADP(+) + an (R)-3-hydroxyhexanoyl-[acp] | intracellular | 1.1.1.100 | - | -
MNXR23865_i: 1 H2O + 1 a trans hex-2-enoyl-[acp] = 1 an (R)-3-hydroxyhexanoyl-[acp] | H2O + a trans hex-2-enoyl-[acp] <=> an (R)-3-hydroxyhexanoyl-[acp] | intracellular | 4.2.1.59 | - | -
MNXR55299_i: 1 H(+) + 1 NADPH + 1 2,5-diamino-4-hydroxy-6-(5-phosphonatoribosylamino)pyrimidine(3-) = 1 NADP(+) + 1 2,5-diamino-6-(5-phospho-D-ribitylamino)pyrimidin-4(3H)-one | H(+) + NADPH + 2,5-diamino-4-hydroxy-6-(5-phosphonatoribosylamino)pyrimidine(3-) <=> NADP(+) + 2,5-diamino-6-(5-phospho-D-ribitylamino)pyrimidin-4(3H)-one | intracellular | 1.1.1.302 | - | -
MNXR55300_i: 1 H(+) + 1 H2O + 1 2,5-diamino-6-(5-phospho-D-ribitylamino)pyrimidin-4(3H)-one = 1 5-amino-6-(5-phospho-D-ribitylamino)uracil + 1 NH4(+) | H2O + H(+) + 2,5-diamino-6-(5-phospho-D-ribitylamino)pyrimidin-4(3H)-one <=> NH4(+) + 5-amino-6-(5-phospho-D-ribitylamino)uracil | intracellular | 3.5.4.- | MetaCyc_FBGN0032256_MONOMER_i | -
MNXR56686_i: 1 H2O + 1 dioxygen + 1 an alkylamine = 1 H(+) + 1 NH4(+) + 1 hydrogen peroxide + 1 aldehyde | H2O + dioxygen + an alkylamine <=> H(+) + aldehyde + hydrogen peroxide + NH4(+) | intracellular | 1.4.3.10, 1.4.3.12, 1.4.3.21, 1.4.3.22, 1.4.3.4, 1.4.3.5, 1.4.3.8 | - | -
MNXR63782_i: 1 H2O + 1 dioxygen + 1 monoamine = 1 hydrogen peroxide + 1 aldehyde + 1 an alkylamine | H2O + dioxygen + monoamine <=> aldehyde + hydrogen peroxide + an alkylamine | intracellular | 1.4.3.4 | MetaCyc_FBGN0028417_MONOMER_i | -
MNXR14636_i: 1 H(+) + 1 aldehyde + 1 NADPH = 1 NADP(+) + 1 a primary alcohol | H(+) + NADPH + aldehyde <=> NADP(+) + a primary alcohol | intracellular | 1.1.1.2, 1.1.1.71 | MetaCyc_FBGN0037537_MONOMER_i | -
MNXR56440_i: 1 a primary alcohol + 1 phosphate = 1 phosphate monoester (0) + 1 H2O | phosphate + a primary alcohol <=> H2O + phosphate monoester (0) | intracellular | 3.1.3.1, 3.1.3.2 | MetaCyc_FBGN0026060_MONOMER_i or MetaCyc_FBGN0027279_MONOMER_i or MetaCyc_FBGN0030245_MONOMER_i or MetaCyc_FBGN0000032_MONOMER_i or MetaCyc_FBGN0038157_MONOMER_i or MetaCyc_FBGN0038912_MONOMER_i or MetaCyc_FBGN0040076_MONOMER_i or MetaCyc_FBGN0040077_MONOMER_i or MetaCyc_FBGN0026061_MONOMER_i or MetaCyc_FBGN0036875_MONOMER_i or MetaCyc_FBGN0036876_MONOMER_i or MetaCyc_FBGN0036877_MONOMER_i or MetaCyc_FBGN0031397_MONOMER_i or MetaCyc_FBGN0014458_MONOMER_i or MetaCyc_FBGN0004474_MONOMER_i or MetaCyc_FBGN0000106_MONOMER_i or MetaCyc_FBGN0014410_MONOMER_i or MetaCyc_FBGN0030661_MONOMER_i or MetaCyc_FBGN0016123_MONOMER_i or MetaCyc_FBGN0037786_MONOMER_i or MetaCyc_FBGN0038845_MONOMER_i or MetaCyc_FBGN0043791_MONOMER_i or MetaCyc_FBGN0035619_MONOMER_i or MetaCyc_FBGN0035620_MONOMER_i or MetaCyc_FBGN0037083_MONOMER_i or MetaCyc_FBGN0033423_MONOMER_i or MetaCyc_FBGN0034710_MONOMER_i or MetaCyc_FBGN0034711_MONOMER_i or MetaCyc_FBGN0034712_MONOMER_i or MetaCyc_FBGN0032779_MONOMER_i | -
MNXR61450_i: 1 [protein]-disulfide + 1 H2O + 1 a primary alcohol = 1 alkyl hydroperoxide + 2 peptidyl-cysteine | H2O + a primary alcohol + [protein]-disulfide <=> alkyl hydroperoxide + 2 peptidyl-cysteine | intracellular | 1.11.1.15 | MetaCyc_FBGN0038519_MONOMER_i or MetaCyc_FBGN0040308_MONOMER_i or MetaCyc_FBGN0040309_MONOMER_i | -
MNXR61604_i: 2 Geranylgeranyl diphosphate + 1 peptidyl-cysteine = 2 diphosphate(3-) + 2 a S-geranylgeranyl protein | 2 Geranylgeranyl diphosphate + peptidyl-cysteine <=> 2 diphosphate(3-) + 2 a S-geranylgeranyl protein | intracellular | 2.5.1.59, 2.5.1.60 | MetaCyc_FBGN0015000_MONOMER_i or MetaCyc_FBGN0028970_MONOMER_i or MetaCyc_FBGN0020034_MONOMER_i or MetaCyc_FBGN0027296_MONOMER_i or MetaCyc_FBGN0037293_MONOMER_i or MetaCyc_FBGN0038424_MONOMER_i or MetaCyc_FBGN0026378_MONOMER_i | -
MNXR57146_i: 1 diphosphate(3-) + 1 CMP-N-acyl-beta-neuraminate = 1 N-acylneuraminate + 1 CTP(3-) | diphosphate(3-) + CMP-N-acyl-beta-neuraminate <=> CTP(3-) + N-acylneuraminate | intracellular | 2.7.7.43 | MetaCyc_FBGN0052220_MONOMER_i | -
MNXR61939_i: 1 H(+) + 1 H(+) + 1 a dolichyl phosphate + 1 CDP = 1 CTP(3-) + 1 a dolichol | H(+) + CDP + a dolichyl phosphate <=> CTP(3-) + a dolichol | intracellular | 2.7.1.108 | MetaCyc_FBGN0034141_MONOMER_i | -
MNXR37921_i: 1 H(+) + 1 di-trans, poly-cis-polyprenol (C80) + 1 NADPH = 1 NADP(+) + 1 a dolichol | H(+) + NADPH + di-trans, poly-cis-polyprenol (C80) <=> NADP(+) + a dolichol | intracellular | 1.3.1.94 | - | -
MNXR23241_i: 1 H2O + 1 (7S)-marmesin + 1 NADP(+) = 1 H(+) + 1 demethylsuberosin + 1 dioxygen + 1 NADPH | H2O + NADP(+) + (7S)-marmesin <=> H(+) + NADPH + dioxygen + demethylsuberosin | intracellular | - | - | -
MNXR63512_i: 1 Dimethylallyl diphosphate + 1 umbelliferone = 1 diphosphate(3-) + 1 demethylsuberosin | Dimethylallyl diphosphate + umbelliferone <=> diphosphate(3-) + demethylsuberosin | intracellular | 2.5.1.- | MetaCyc_FBGN0028375_MONOMER_i | -
MNXR20335_i: 3 H(+) + 6 diphosphate(3-) + 6 AMP + 1 enterobactin = 6 ATP + 3 2,3-dihydroxybenzoate + 3 L-serine | 3 H(+) + 6 diphosphate(3-) + 6 AMP + enterobactin <=> 6 ATP + 3 L-serine + 3 2,3-dihydroxybenzoate | intracellular | 6.3.2.14 | - | -
MNXR63850_i: 1 H(+) + 1 CMP + 1 2,3-bis-O-(geranylgeranyl)-sn-glycero-3-phospho-L-serine = 1 CDP-2,3-bis-O-(geranylgeranyl)-sn-glycerol + 1 L-serine | H(+) + CMP + 2,3-bis-O-(geranylgeranyl)-sn-glycero-3-phospho-L-serine <=> L-serine + CDP-2,3-bis-O-(geranylgeranyl)-sn-glycerol | intracellular | - | - | -
MNXR22710_i: 1 H(+) + 1 L-serine = 1 CO(2) + 1 ethanolamine | H(+) + L-serine <=> CO(2) + ethanolamine | intracellular | 4.1.1.- | - | -
MNXR24102_i: 1 H(+) + 1 3,4-dihydroxyphenylpyruvate = 1 CO(2) + 1 3,4-dihydroxyphenylacetaldehyde | H(+) + 3,4-dihydroxyphenylpyruvate <=> CO(2) + 3,4-dihydroxyphenylacetaldehyde | intracellular | - | - | -
MNXR23674_i: 1 H(+) + 1 2-oxo-3-carboxy-4,5-cyclopropylhex-5-enoate = 1 beta-methylenecyclopropyl pyruvate + 1 CO(2) | H(+) + 2-oxo-3-carboxy-4,5-cyclopropylhex-5-enoate <=> CO(2) + beta-methylenecyclopropyl pyruvate | intracellular | 4.1.1.- | - | -
MNXR23675_i: 1 hypoglycin A + 1 pyruvate = 1 beta-methylenecyclopropyl pyruvate + 1 L-alanine zwitterion | pyruvate + hypoglycin A <=> L-alanine zwitterion + beta-methylenecyclopropyl pyruvate | intracellular | 2.6.1.- | - | -
MNXR24702_i: 3 H2O + 1 nicotinamide + 1 L-alanine zwitterion + 1 2-carboxylate-4-methyl-5-beta-(ethyl adenosine 5-diphosphate) thiazole = 1 glycine + 1 L-cysteine zwitterion + 1 NAD(+) | 3 H2O + L-alanine zwitterion + nicotinamide + 2-carboxylate-4-methyl-5-beta-(ethyl adenosine 5-diphosphate) thiazole <=> NAD(+) + glycine + L-cysteine zwitterion | intracellular | - | - | -
MNXR23519_i: 1 cyclopropene + 1 L-cysteine zwitterion = 1 allylcysteine | L-cysteine zwitterion + cyclopropene <=> allylcysteine | intracellular | - | - | -
MNXR23511_i: 1 H2O + 1 dioxygen + 1 allylcysteine = 1 alliin + 1 hydrogen peroxide | H2O + dioxygen + allylcysteine <=> hydrogen peroxide + alliin | intracellular | 1.1.3.- | - | -
MNXR23507_i: 1 H(+) + 1 2-aminoacrylic acid + 1 allylsulfenate = 1 H(+) + 1 alliin | allylsulfenate + 2-aminoacrylic acid <=> H(+) + alliin | intracellular | 4.4.1.4 | - | -
MNXR23514_i: 1 H2O + 1 dioxygen + 1 allylcysteine = 1 isoalliin + 1 hydrogen peroxide | H2O + dioxygen + allylcysteine <=> hydrogen peroxide + isoalliin | intracellular | 1.1.3.- | - | -
MNXR23513_i: 1 H(+) + 1 NH4(+) + 1 pyruvate + 1 1-propenylsulfenate = 1 H(+) + 1 isoalliin + 1 H2O | pyruvate + NH4(+) + 1-propenylsulfenate <=> H2O + H(+) + isoalliin | intracellular | 4.4.1.4 | - | -
MNXR20243_i: 1 O-phosphonato-L-homoserine(2-) + 1 L-cysteine zwitterion = 1 L-cystathionine dizwitterion + 1 phosphate | L-cysteine zwitterion + O-phosphonato-L-homoserine(2-) <=> phosphate + L-cystathionine dizwitterion | intracellular | 2.5.1.- | - | -
MNXR20245_i: 1 H2O + 1 L-cystathionine dizwitterion = 1 L-homoserine zwitterion + 1 L-cysteine zwitterion | H2O + L-cystathionine dizwitterion <=> L-cysteine zwitterion + L-homoserine zwitterion | intracellular | - | - | -
MNXR23520_i: 1 ethane + 1 L-cysteine zwitterion = 1 ethylcysteine | L-cysteine zwitterion + ethane <=> ethylcysteine | intracellular | - | - | -
MNXR23517_i: 1 ethiin + 1 hydrogen peroxide = 1 ethylcysteine + 1 H2O + 1 dioxygen | hydrogen peroxide + ethiin <=> H2O + dioxygen + ethylcysteine | intracellular | - | - | -
MNXR23736_i: 1 H2O + 1 NADP(+) + 1 3,4-dihydroxy-5-all-trans-octaprenylbenzoate = 1 H(+) + 1 4-hydroxy-3-octaprenylbenzoate + 1 dioxygen + 1 NADPH | H2O + NADP(+) + 3,4-dihydroxy-5-all-trans-octaprenylbenzoate <=> H(+) + NADPH + dioxygen + 4-hydroxy-3-octaprenylbenzoate | intracellular | 1.14.13.- | - | -
MNXR64122_i: 1 5'-hydroxycotinine + 1 H2O + 1 an oxidized flavoprotein = 1 a reduced flavoprotein + 1 dioxygen + 1 (-)-cotinine | H2O + 5'-hydroxycotinine + an oxidized flavoprotein <=> dioxygen + a reduced flavoprotein + (-)-cotinine | intracellular | 1.14.14.1 | - | -
MNXR64127_i: 1 N'-hydroxymethyl-norcotinine + 1 H2O + 1 an oxidized flavoprotein = 1 a reduced flavoprotein + 1 dioxygen + 1 (-)-cotinine | H2O + an oxidized flavoprotein + N'-hydroxymethyl-norcotinine <=> dioxygen + a reduced flavoprotein + (-)-cotinine | intracellular | 1.14.14.1 | - | -
MNXR24636_i: 1 H2O + 1 an oxidized flavoprotein + 1 2'-hydroxynicotine = 1 (S)-nicotine + 1 a reduced flavoprotein + 1 dioxygen | H2O + an oxidized flavoprotein + 2'-hydroxynicotine <=> dioxygen + (S)-nicotine + a reduced flavoprotein | intracellular | 1.14.14.1 | - | -
MNXR24691_i: 1 S-adenosyl-L-homocysteine + 1 nicotine isomethonium ion = 1 (S)-nicotine + 1 S-adenosyl-L-methionine | S-adenosyl-L-homocysteine + nicotine isomethonium ion <=> S-adenosyl-L-methionine + (S)-nicotine | intracellular | 2.1.1.49 | - | -
MNXR64151_i: 1 UDP + 1 nicotine-glucuronide = 1 (S)-nicotine + 1 UDP-alpha-D-glucuronate(3-) | UDP + nicotine-glucuronide <=> UDP-alpha-D-glucuronate(3-) + (S)-nicotine | intracellular | 2.4.1.17 | MetaCyc_FBGN0030662_MONOMER_i or MetaCyc_FBGN0066114_MONOMER_i or MetaCyc_FBGN0026314_MONOMER_i or MetaCyc_FBGN0026315_MONOMER_i or MetaCyc_FBGN0038082_MONOMER_i or MetaCyc_FBGN0038083_MONOMER_i or MetaCyc_FBGN0038886_MONOMER_i or MetaCyc_FBGN0040250_MONOMER_i or MetaCyc_FBGN0040251_MONOMER_i or MetaCyc_FBGN0040252_MONOMER_i or MetaCyc_FBGN0040253_MONOMER_i or MetaCyc_FBGN0040255_MONOMER_i or MetaCyc_FBGN0040256_MONOMER_i or MetaCyc_FBGN0040257_MONOMER_i or MetaCyc_FBGN0040259_MONOMER_i or MetaCyc_FBGN0051002_MONOMER_i or MetaCyc_FBGN0036144_MONOMER_i or MetaCyc_FBGN0036842_MONOMER_i or MetaCyc_FBGN0000044_MONOMER_i or MetaCyc_FBGN0020245_MONOMER_i or MetaCyc_FBGN0026754_MONOMER_i or MetaCyc_FBGN0027073_MONOMER_i or MetaCyc_FBGN0029175_MONOMER_i or MetaCyc_FBGN0034605_MONOMER_i or MetaCyc_FBGN0040091_MONOMER_i or MetaCyc_FBGN0026755_MONOMER_i or MetaCyc_FBGN0026756_MONOMER_i or MetaCyc_FBGN0031887_MONOMER_i or MetaCyc_FBGN0032135_MONOMER_i or MetaCyc_FBGN0032684_MONOMER_i or MetaCyc_FBGN0032713_MONOMER_i or MetaCyc_FBGN0040260_MONOMER_i or MetaCyc_FBGN0040261_MONOMER_i or MetaCyc_FBGN0040262_MONOMER_i | -
MNXR12304_i: 1 nicotine N(1')-oxide + 1 H2O + 1 NADP(+) = 1 (S)-nicotine + 1 dioxygen + 1 NADPH | H2O + NADP(+) + nicotine N(1')-oxide <=> NADPH + dioxygen + (S)-nicotine | intracellular | 1.14.13.8 | MetaCyc_FBGN0033079_MONOMER_i or MetaCyc_FBGN0034943_MONOMER_i | -
MNXR64113_i: 2 H(+) + 1 formaldehyde + 1 nornicotine = 1 (S)-nicotine + 1 H2O | 2 H(+) + formaldehyde + nornicotine <=> H2O + (S)-nicotine | intracellular | - | - | -
MNXR24689_i: 1 (S)-nicotine + 1 a reduced flavoprotein = 1 nicotine-Œî1'5'-iminium ion + 1 an oxidized flavoprotein | (S)-nicotine + a reduced flavoprotein <=> an oxidized flavoprotein + nicotine-Œî1'5'-iminium ion | intracellular | 1.14.14.1 | - | -
MNXR64150_i: 1 H(+) + 1 hydrogen peroxide + 1 (-)-cotinine = 1 nicotine-Œî1'5'-iminium ion + 1 H2O + 1 dioxygen | H(+) + hydrogen peroxide + (-)-cotinine <=> H2O + dioxygen + nicotine-Œî1'5'-iminium ion | intracellular | 1.2.3.- | MetaCyc_FBGN0000065_MONOMER_i | -
BETA-CAROTENE-1515-DIOXYGENASE-RXN | dioxygen + all-trans-beta-carotene <=> 2 retinal | intracellular | - | MetaCyc_FBGN0002937_MONOMER_i | -
MNXR26459_i: 1 H(+) + 1 urate + 1 hydrogen peroxide = 1 9H-xanthine + 1 H2O + 1 dioxygen | H(+) + hydrogen peroxide + urate <=> H2O + dioxygen + 9H-xanthine | intracellular | 1.17.3.2 | MetaCyc_FBGN0003308_MONOMER_i | -
MNXR14788_i: 1 hydrogen peroxide + 1 a 2-oxocarboxylate = 1 a (2S)-2-hydroxycarboxylate + 1 dioxygen | hydrogen peroxide + a 2-oxocarboxylate <=> dioxygen + a (2S)-2-hydroxycarboxylate | intracellular | 1.1.3.15 | MetaCyc_FBGN0001172_MONOMER_i or MetaCyc_FBGN0061356_MONOMER_i | -
MNXR63783_i: 2 H2O + 1 linoleoyl-CoA(4-) + 1 an oxidized electron acceptor = 1 AH2 + 1 dioxygen + 1 oleoyl-CoA(4-) | 2 H2O + an oxidized electron acceptor + linoleoyl-CoA(4-) <=> AH2 + dioxygen + oleoyl-CoA(4-) | intracellular | 1.14.19.6 | - | -
MNXR63273_i: 1 indole-3-glycolate + 1 an oxidized electron acceptor = 1 indole-3-glyoxylate + 1 AH2 | an oxidized electron acceptor + indole-3-glycolate <=> AH2 + indole-3-glyoxylate | intracellular | 1.13.99.- | - | -
MNXR63276_i: 1 H2O + 1 indole-3-glyoxal + 1 an oxidized electron acceptor = 1 H(+) + 1 indole-3-glyoxylate + 1 AH2 | H2O + an oxidized electron acceptor + indole-3-glyoxal <=> H(+) + AH2 + indole-3-glyoxylate | intracellular | 1.2.1.- | MetaCyc_FBGN0010548_MONOMER_i | -
RXN3O-4110 | AH2 + 3-dehydro-4-methylzymosterol <=> an oxidized electron acceptor + 4alpha-methylzymosterol | intracellular | - | - | -
MNXR62088_i: 1 (O(3)S.S.SO(3))(2-) + 1 AH2 + 1 HSO(3)(-) = 1 trioxidosulfanidosulfate(1-) + 2 HSO(3)(-) + 1 an oxidized electron acceptor | AH2 + (O(3)S.S.SO(3))(2-) <=> an oxidized electron acceptor + trioxidosulfanidosulfate(1-) + 2 HSO(3)(-) | intracellular | - | - | -
MNXR63274_i: 1 H2O + 1 3-indoleglycolaldehyde + 1 an oxidized electron acceptor = 1 H(+) + 1 AH2 + 1 indole-3-glycolate | H2O + an oxidized electron acceptor + 3-indoleglycolaldehyde <=> H(+) + AH2 + indole-3-glycolate | intracellular | 1.2.1.- | MetaCyc_FBGN0010548_MONOMER_i | -
MNXR63270_i: 1 H2O + 1 indole-3-glycolate + 1 an oxidized electron acceptor = 1 AH2 + 1 indole-3-acetate + 1 dioxygen | H2O + an oxidized electron acceptor + indole-3-glycolate <=> AH2 + dioxygen + indole-3-acetate | intracellular | 1.13.99.- | - | -
MNXR63272_i: 1 H2O + 1 indole-3-glycol + 1 an oxidized electron acceptor = 1 tryptophol + 1 AH2 + 1 dioxygen | H2O + an oxidized electron acceptor + indole-3-glycol <=> AH2 + dioxygen + tryptophol | intracellular | 1.13.99.- | - | -
MNXR56711_i: 2 H(+) + 1 AMP + 1 HSO(3)(-) + 1 an oxidized electron acceptor = 1 AH2 + 1 adenosine 5'-phosphosulfate | 2 H(+) + AMP + an oxidized electron acceptor + HSO(3)(-) <=> AH2 + adenosine 5'-phosphosulfate | intracellular | 1.8.99.2 | - | -
MNXR63676_i: 1 AH2 + 1 benzoylsuccinyl-CoA = 1 2-carboxymethyl-3-hydroxyphenylpropionyl-CoA + 1 an oxidized electron acceptor | AH2 + benzoylsuccinyl-CoA <=> an oxidized electron acceptor + 2-carboxymethyl-3-hydroxyphenylpropionyl-CoA | intracellular | - | - | -
R22-RXN | an oxidized electron acceptor + butanoyl-CoA <=> AH2 + crotonoyl-CoA(4-) | intracellular | - | MetaCyc_FBGN0038743_MONOMER_i | -
MNXR64094_i: 1 Ubiquinone-6 + 1 AH2 = 1 ubiquinol-6 + 1 an oxidized electron acceptor | AH2 + Ubiquinone-6 <=> an oxidized electron acceptor + ubiquinol-6 | intracellular | - | - | -
RXN-7181 | an oxidized electron acceptor + L-proline => AH2 + (S)-1-pyrroline-5-carboxylate | intracellular | - | MetaCyc_FBGN0003423_MONOMER_i | -
MNXR62065_i: 2 H2O + 1 phenylacetyl-CoA(4-) + 1 an oxidized electron acceptor = 3 H(+) + 1 CoA + 1 AH2 + 1 phenylglyoxylate | 2 H2O + an oxidized electron acceptor + phenylacetyl-CoA(4-) <=> 3 H(+) + CoA + AH2 + phenylglyoxylate | intracellular | 1.17.99.- | - | -
MNXR63821_i: 1 AH2 + 1 4-methylthio-2-oxobutanoate = 1 2-hydroxy-4-methylthiobutanoate + 1 an oxidized electron acceptor | AH2 + 4-methylthio-2-oxobutanoate <=> an oxidized electron acceptor + 2-hydroxy-4-methylthiobutanoate | intracellular | - | - | -
MNXR49831_i: 1 dimethylsulfonio-2-hydroxybutyrate + 1 a demethylated methyl acceptor = 1 a methylated methyl acceptor + 1 2-hydroxy-4-methylthiobutanoate | a demethylated methyl acceptor + dimethylsulfonio-2-hydroxybutyrate <=> a methylated methyl acceptor + 2-hydroxy-4-methylthiobutanoate | intracellular | - | - | -
RXN-9272 | scopoletin + a methylated methyl acceptor <=> scoparone: C11H10O4 + a demethylated methyl acceptor | intracellular | - | - | -
RXN-9263 | a methylated methyl acceptor + esculetin <=> scopoletin + a demethylated methyl acceptor | intracellular | - | - | -
RXN-9273 | scopoletin <=> 2 H(+) + ayapin: C10H6O4 | intracellular | - | - | -
RXN-9274 | isoscopoletin: C10H8O4 <=> 2 H(+) + ayapin: C10H6O4 | intracellular | - | - | -
RXN-9270 | H(+) + 2-hydroxyferulate: C10H9O5 <=> H2O + scopoletin | intracellular | - | - | -
MNXR49805_i: 1 H(+) + 1 harmaline + 1 a demethylated methyl acceptor = 1 a methylated methyl acceptor + 1 harmalol | H(+) + a demethylated methyl acceptor + harmaline => a methylated methyl acceptor + harmalol | intracellular | - | - | -
RXN-9264 | a methylated methyl acceptor + umbelliferone <=> a demethylated methyl acceptor + herniarin: C10H8O3 | intracellular | - | - | -
RXN-9271 | a methylated methyl acceptor + isoscopoletin: C10H8O4 <=> scoparone: C11H10O4 + a demethylated methyl acceptor | intracellular | - | - | -
RXN-9289 | a methylated methyl acceptor + esculetin <=> a demethylated methyl acceptor + isoscopoletin: C10H8O4 | intracellular | - | - | -
RXN-9267 | a methylated methyl acceptor + trans-caffeate <=> a demethylated methyl acceptor + 2-hydroxycaffeate: C9H7O5 | intracellular | - | - | -
MNXR49806_i: 1 H(+) + 1 harmine + 1 a demethylated methyl acceptor = 1 harmol + 1 a methylated methyl acceptor | H(+) + a demethylated methyl acceptor + harmine => a methylated methyl acceptor + harmol | intracellular | - | - | -
MNXR23757_i: 2 H(+) + 1 harmol = 1 harmalol | 2 H(+) + harmol => harmalol | intracellular | - | - | -
MNXR23755_i: 1 harmalol = 1 tryptaminium | harmalol => tryptaminium | intracellular | - | - | -
MNXR63607_i: 1 H2O + 1 serotonin + 1 NADP(+) = 1 H(+) + 1 dioxygen + 1 NADPH + 1 tryptaminium | H2O + NADP(+) + serotonin <=> H(+) + NADPH + dioxygen + tryptaminium | intracellular | 1.14.13.- | - | -
MNXR23715_i: 1 H2O + 1 NADP(+) + 1 2-methoxy-6-all trans-heptaprenyl-2-methoxy-1,4-benzoquinol = 1 H(+) + 1 dioxygen + 1 NADPH + 1 2-methoxy-6-(all-trans-heptaprenyl)phenol | H2O + NADP(+) + 2-methoxy-6-all trans-heptaprenyl-2-methoxy-1,4-benzoquinol <=> H(+) + NADPH + dioxygen + 2-methoxy-6-(all-trans-heptaprenyl)phenol | intracellular | 1.14.13.- | - | -
MNXR23744_i: 1 H(+) + 1 3-methoxy-4-hydroxy-5-all-trans-heptaprenylbenzoate = 1 CO(2) + 1 2-methoxy-6-(all-trans-heptaprenyl)phenol | H(+) + 3-methoxy-4-hydroxy-5-all-trans-heptaprenylbenzoate <=> CO(2) + 2-methoxy-6-(all-trans-heptaprenyl)phenol | intracellular | 4.1.1.- | - | -
MNXR23288_i: 2 H(+) + 1 oxalatosuccinate(3-) + 1 ADP + 1 phosphate = 1 CO(2) + 1 H2O + 1 2-oxoglutarate + 1 ATP | 2 H(+) + ADP + phosphate + oxalatosuccinate(3-) <=> H2O + CO(2) + ATP + 2-oxoglutarate | intracellular | 6.4.1.7 | - | -
MNXR36702_i: 1 CO(2) + 1 succinate(2-) + 1 a [procollagen] trans 4-hyroxy-L-proline = 1 2-oxoglutarate + 1 dioxygen + 1 procollagen L-proline | CO(2) + succinate(2-) + a [procollagen] trans 4-hyroxy-L-proline <=> 2-oxoglutarate + dioxygen + procollagen L-proline | intracellular | 1.14.11.2 | MetaCyc_FBGN0051013_MONOMER_i or MetaCyc_FBGN0036795_MONOMER_i or MetaCyc_FBGN0036794_MONOMER_i or MetaCyc_FBGN0041197_MONOMER_i or MetaCyc_FBGN0026190_MONOMER_i or MetaCyc_FBGN0039616_MONOMER_i or MetaCyc_FBGN0039776_MONOMER_i or MetaCyc_FBGN0039779_MONOMER_i or MetaCyc_FBGN0039780_MONOMER_i or MetaCyc_FBGN0039782_MONOMER_i or MetaCyc_FBGN0039783_MONOMER_i or MetaCyc_FBGN0039784_MONOMER_i or MetaCyc_FBGN0042182_MONOMER_i or MetaCyc_FBGN0051014_MONOMER_i or MetaCyc_FBGN0051015_MONOMER_i or MetaCyc_FBGN0051016_MONOMER_i or MetaCyc_FBGN0051017_MONOMER_i or MetaCyc_FBGN0051524_MONOMER_i or MetaCyc_FBGN0036793_MONOMER_i or MetaCyc_FBGN0052199_MONOMER_i or MetaCyc_FBGN0052201_MONOMER_i or MetaCyc_FBGN0085374_MONOMER_i | -
MNXR63645_i: 1 CO(2) + 1 H2O + 1 succinate(2-) + 1 (5R)-carbapenem = 1 2-oxoglutarate + 1 dioxygen + 1 (3S,5S)-carbapenam | H2O + CO(2) + succinate(2-) + (5R)-carbapenem <=> 2-oxoglutarate + dioxygen + (3S,5S)-carbapenam | intracellular | - | - | -
MNXR63644_i: 1 H(+) + 1 diphosphate(3-) + 1 AMP + 1 (3S,5S)-carbapenam = 1 ATP + 1 (2S,5S)-carboxymethylproline | H(+) + diphosphate(3-) + AMP + (3S,5S)-carbapenam <=> ATP + (2S,5S)-carboxymethylproline | intracellular | - | - | -
MNXR63643_i: 1 H(+) + 1 H2O + 1 (S)-1-pyrroline-5-carboxylate + 1 malonyl-CoA = 1 CoA + 1 CO(2) + 1 (2S,5S)-carboxymethylproline | H2O + H(+) + (S)-1-pyrroline-5-carboxylate + malonyl-CoA <=> CO(2) + CoA + (2S,5S)-carboxymethylproline | intracellular | - | - | -
MNXR24703_i: 1 H2O + 1 2-carboxylate-4-methyl-5-beta-(ethyl adenosine 5-diphosphate) thiazole = 1 H(+) + 1 CO(2) + 1 AMP + 1 4-methyl-5-(2-phosphonatooxyethyl)thiazole(2-) | H2O + 2-carboxylate-4-methyl-5-beta-(ethyl adenosine 5-diphosphate) thiazole <=> H(+) + CO(2) + AMP + 4-methyl-5-(2-phosphonatooxyethyl)thiazole(2-) | intracellular | - | - | -
MNXR63371_i: 1 CoA + 1 CO(2) + 1 a very-long-chain oxoacyl-CoA = 1 malonyl-CoA + 1 a very-long-chain 2,3,4-saturated fatty acyl CoA | CO(2) + CoA + a very-long-chain oxoacyl-CoA => malonyl-CoA + a very-long-chain 2,3,4-saturated fatty acyl CoA | intracellular | 2.3.1.199 | - | -
MNXR61985_i: 3 H(+) + 1 stearoyl-CoA(4-) + 2 NADPH + 1 malonyl-CoA = 1 CoA + 1 CO(2) + 1 icosanoyl-CoA(4-) + 1 H2O + 2 NADP(+) | 3 H(+) + 2 NADPH + stearoyl-CoA(4-) + malonyl-CoA <=> H2O + 2 NADP(+) + CO(2) + CoA + icosanoyl-CoA(4-) | intracellular | 2.3.1.119 | MetaCyc_FBGN0037534_MONOMER_i or MetaCyc_FBGN0037762_MONOMER_i or MetaCyc_FBGN0052072_MONOMER_i | -
MNXR63730_i: 1 dodecan-1-ol + 1 icosanoyl-CoA(4-) = 1 CoA + 1 arachidoyl dodecanoate | icosanoyl-CoA(4-) + dodecan-1-ol <=> CoA + arachidoyl dodecanoate | intracellular | 2.3.1.75 | - | -
MNXR63299_i: 1 CO(2) + 1 succinate(2-) + 1 GA37 = 1 2-oxoglutarate + 1 GA15 (open lactone form) + 1 dioxygen | CO(2) + succinate(2-) + GA37 <=> 2-oxoglutarate + dioxygen + GA15 (open lactone form) | intracellular | 1.14.11.- | - | -
MNXR24397_i: 1 H(+) + 2 CO(2) + 1 gibberellin A20(1-) + 1 succinate(2-) = 1 2-oxoglutarate + 1 gibberellin A19(2-) + 1 dioxygen | H(+) + 2 CO(2) + succinate(2-) + gibberellin A20(1-) <=> 2-oxoglutarate + dioxygen + gibberellin A19(2-) | intracellular | 1.14.11.- | MetaCyc_FBGN0053099_MONOMER_i | -
MNXR63997_i: 1 H(+) + 1 GA17 + 1 CO(2) + 1 succinate(2-) = 1 2-oxoglutarate + 1 gibberellin A19(2-) + 1 dioxygen | H(+) + CO(2) + succinate(2-) + GA17 <=> 2-oxoglutarate + dioxygen + gibberellin A19(2-) | intracellular | 1.14.11.- | MetaCyc_FBGN0053099_MONOMER_i | -